A KEGG organism pathway
Organism: Achromobacter pestifer (Prokaryotes > Bacteria > Betaproteobacteria > Achromobacter)
Derived from the reference map by orthology, which does not show that the pathway is active here.

Reactions
  Urea => Urea-1-carboxylate. ATP + Urea + HCO3- <=> ADP + Orthophosphate + Urea-1-carboxylate (R00774, EC 6.3.4.6). Catalysed by urea/guanidine carboxylase: uca (FOC84_19880).
  Urea-1-carboxylate => CO2. Urea-1-carboxylate + H2O <=> 2 CO2 + 2 Ammonia (R00005, EC 3.5.1.54). Catalysed by allophanate hydrolase: atzF (FOC84_19875).
  1-Carboxybiuret => Urea-1,3-dicarboxylate. 1-Carboxybiuret + H2O <=> Urea-1,3-dicarboxylate + Ammonia (R12333, EC 3.5.1.131). Catalysed by 1-carboxybiuret hydrolase: FOC84_22940.
  ATP + Guanidine + HCO3- <=> ADP + Orthophosphate + Carboxyguanidine (R13626, EC 6.3.4.26). Catalysed by urea/guanidine carboxylase: uca.

This pathway is Atrazine degradation - Achromobacter pestifer.
KEGG pathway apes00791
Class: Metabolism > Xenobiotics biodegradation and metabolism
